MapMan bin: Vesicle trafficking > post-Golgi trafficking > clathrin coated vesicle (CCV) machinery > AP-2 cargo adaptor complex
Species: Aegilops tauschii
Database: MapMan bin assignment (PLAZA 5.0)
Identifier: 22.3.1.3
Parent bin: Vesicle trafficking > post-Golgi trafficking > clathrin coated vesicle (CCV) machinery
Child terms with annotated genes: Vesicle trafficking > post-Golgi trafficking > clathrin coated vesicle (CCV) machinery > AP-2 cargo adaptor complex > large subunit beta (AP1/2B) (1); Vesicle trafficking > post-Golgi trafficking > clathrin coated vesicle (CCV) machinery > AP-2 cargo adaptor complex > medium subunit mu (AP2M) (1); Vesicle trafficking > post-Golgi trafficking > clathrin coated vesicle (CCV) machinery > AP-2 cargo adaptor complex > small subunit sigma (AP2S) (1)

Vesicle trafficking > post-Golgi trafficking > clathrin coated vesicle (CCV) machinery > AP-2 cargo adaptor complex > large subunit beta (AP1/2B) (1):
AET4Gv20433400

Vesicle trafficking > post-Golgi trafficking > clathrin coated vesicle (CCV) machinery > AP-2 cargo adaptor complex > medium subunit mu (AP2M) (1):
AET6Gv20674800

Vesicle trafficking > post-Golgi trafficking > clathrin coated vesicle (CCV) machinery > AP-2 cargo adaptor complex > small subunit sigma (AP2S) (1):
AET5Gv20298800
